Carbohydrate-active enzymes of one genome, by CAZy family (locus or protein name [GenBank protein]).
Glycoside Hydrolases (GH) in 7 proteins; GlycosylTransferases (GT) in 19 proteins; Carbohydrate Esterases (CE) in 1 proteins; Carbohydrate-Binding Modules (CBM) in 3 proteins

GH3
  IBX80_00695 (NagZ) [QOG46440.1]
GH23
  IBX80_10965 [QOG45524.1]
  IBX80_05150 [QOG46355.1]
GH23+CBM50+CBM50
  IBX80_03095 [QOG46053.1]
GH102
  IBX80_10480 [QOG46599.1]
GH103
  IBX80_03180 (MltB) [QOG46068.1]
GHnc
  IBX80_08705 [QOG45176.1]
GT2
  IBX80_11065 [QOG45541.1]
  IBX80_01045 (PglE) [QOG46447.1]
  IBX80_06830 [QOG44881.1]
GT4
  IBX80_00455 [QOG45625.1]
  IBX80_06835 [QOG44882.1]
  IBX80_08895 [QOG45208.1]
  IBX80_10640 [QOG46604.1]
  IBX80_00460 [QOG45626.1]
GT9
  IBX80_09860 (WaaC) [QOG45356.1]
GT19
  IBX80_09010 (LpxB) [QOG46576.1]
GT25
  IBX80_11070 [QOG45542.1]
  IBX80_11055 [QOG45540.1]
GT28
  IBX80_07715 (MurG) [QOG45019.1]
GT30
  IBX80_09765 (WaaA) [QOG45338.1]
GT51
  IBX80_00520 [QOG45638.1]
  IBX80_08060 (MtgA) [QOG45075.1]
GT52
  IBX80_05370 (LsT) [QOG46387.1]
GT104
  IBX80_04700 (EarP) [QOG46302.1]
GT119
  IBX80_07720 [QOG46558.1]
CE11
  IBX80_10565 [QOG45466.1]
CBM50
  IBX80_05240 [QOG46368.1]
  IBX80_09530 [QOG45306.1]

Name of this entry: Neisseria gonorrhoeae SW0015.